Pathway: alpha-Linolenic acid metabolism - Edaphobacter albus
KEGG pathway edg00592
Organism: Edaphobacter albus (Prokaryotes > Bacteria > Acidobacteriota > Edaphobacter)
The steps and any description are KEGG's general ones. This genome's genes are matched to them by orthology.
Class: Metabolism > Lipid metabolism

[Reactions]
3-Oxo-OPC8-CoA => OPC6-CoA. OPC6-CoA + Acetyl-CoA <=> CoA + 3-Oxo-OPC8-CoA (R07891, EC 2.3.1.16). Catalysed by acetyl-CoA acyltransferase: H7846_08340.
3-Oxo-OPC6-CoA => OPC4-CoA. OPC4-CoA + Acetyl-CoA <=> CoA + 3-Oxo-OPC6-CoA (R07895, EC 2.3.1.16). Catalysed by acetyl-CoA acyltransferase: H7846_08340.
3-Oxo-OPC4-CoA => (+)-7-Isojasmonic acid CoA. (+)-7-Isojasmonic acid CoA + Acetyl-CoA <=> CoA + 3-Oxo-OPC4-CoA (R07899, EC 2.3.1.16). Catalysed by acetyl-CoA acyltransferase: H7846_08340.
